ADP-L-glycero-beta-D-manno-heptose Biosynthesis (SMP0489870)

Organism: Veillonella atypica ACS-049-V-Sch6
Category: Metabolite Pathway / Metabolic
Propagated by homology from SMP0002107

Description:
ADP-L-glycero-β-D-manno-heptose is a precursor for the inner core lipopolysaccharide (LPS), which is the outer membrane of Gram-negative bacteria. LPS is consisted of lipid A, a core oligosaccharide, and an O-specific polysaccharide (O antigen). This biosynthesis pathway starts with catalyzation of D-sedoheptulose 7-phosphate that produced from pentose phosphate pathway to form D-glycero-D-manno-heptose 7-phosphate by lysophospholipid acyltransferase. D-glycero-D-manno-heptose 7-phosphate later undergoes catalyze to form D-glycero-β-D-manno-heptose 1,7-bisphosphate by fused heptose 7-phosphate kinase (also known as heptose 1-phosphate adenyltransferase) that powered by ATP. D-glycero-β-D-manno-heptose 1,7-bisphosphate will go through hydrolysis by D,D-heptose 1,7-bisphosphate phosphatase to form D-glycero-β-D-manno-heptose 1-phosphate and a phosphate. D-glycero-β-D-manno-heptose 1-phosphate will form ADP-D-Glycero-D-manno-heptose and diphosphate, and eventually ADP-D-Glycero-D-manno-heptose will be biotransformed to ADP-L-glycero-β-D-manno-heptose as the end product of this pathway by ADP-L-glycero-D-mannoheptose-6-epimerase.

Reactions among these elements:
1. D-glycero-β-D-manno-heptose 1,7-bisphosphate + Water => D-glycero-β-D-manno-heptose 1-phosphate + Phosphate; catalysed by D,D-heptose 1,7-bisphosphate phosphatase

Proteins:
Bifunctional protein HldE; D,D-heptose 1,7-bisphosphate phosphatase; ADP-L-glycero-D-manno-heptose-6-epimerase

Genes in the diagram:
HMPREF9321_0525, rfaE, gmhB, rfaD

Compounds and other labels in the diagram:
Adenosine diphosphate; Adenosine triphosphate; ADP-D-Glycero-D-manno-heptose; ADP-L-glycero-β-D-manno-heptose; D-glycero-D-manno-heptose 7-phosphate; D-glycero-β-D-manno-heptose 1,7-bisphosphate; D-glycero-β-D-manno-heptose 1-phosphate; D-Sedoheptulose 7-phosphate; diphosphate; Hydrogen Ion; Lipopolysaccharide; Phosphate; Water